Purine biosynthesis in Thermoplasmatales archaeon B DKE

Genome GCA_016806715.1 (Thermoplasmatota); 16 of 20 orthologous groups present.

- PurF, Glutamine phosphoribosylpyrophosphate amidotransferase (COG0034; EC 2.4.2.14): Thermo_01520 (QRF76009.1, 477 aa)
  5-phospho-beta-D-ribosylamine + L-glutamate + diphosphate = 5-phospho-alpha-D-ribose 1-diphosphate + L-glutamine + H2O
- PurD, Phosphoribosylamine-glycine ligase (COG0151; EC 6.3.4.13): Thermo_01828 (QRF76310.1, 437 aa)
  5-phospho-beta-D-ribosylamine + glycine + ATP = N(1)-(5-phospho-beta-D-ribosyl)glycinamide + ADP + phosphate + H(+)
- PurN, Folate-dependent phosphoribosylglycinamide formyltransferase (COG0299; EC 2.1.2.2): Thermo_00919 (QRF75420.1, 202 aa)
  N(1)-(5-phospho-beta-D-ribosyl)glycinamide + (6R)-10-formyltetrahydrofolate = N(2)-formyl-N(1)-(5-phospho-beta-D-ribosyl)glycinamide + (6S)-5,6,7,8-tetrahydrofolate + H(+)
- PurL1, Phosphoribosylformylglycinamidine (FGAM) synthase, synthetase domain (COG0046; EC 6.3.5.3): Thermo_01942 (QRF76420.1, 770 aa)
  N(2)-formyl-N(1)-(5-phospho-beta-D-ribosyl)glycinamide + L-glutamine + ATP + H2O = 2-formamido-N(1)-(5-O-phospho-beta-D-ribosyl)acetamidine + L-glutamate + ADP + phosphate + H(+)
- PurL2, Phosphoribosylformylglycinamidine (FGAM) synthase, glutamine amidotransferase domain (COG0047; EC 6.3.5.3): Thermo_00174 (QRF74686.1, 263 aa)
  N(2)-formyl-N(1)-(5-phospho-beta-D-ribosyl)glycinamide + L-glutamine + ATP + H2O = 2-formamido-N(1)-(5-O-phospho-beta-D-ribosyl)acetamidine + L-glutamate + ADP + phosphate + H(+)
- PurS, Phosphoribosylformylglycinamidine (FGAM) synthase, PurS subunit (COG1828; EC 6.3.5.3): Thermo_01943 (QRF76421.1, 81 aa)
  N(2)-formyl-N(1)-(5-phospho-beta-D-ribosyl)glycinamide + L-glutamine + ATP + H2O = 2-formamido-N(1)-(5-O-phospho-beta-D-ribosyl)acetamidine + L-glutamate + ADP + phosphate + H(+)
- PurM, Phosphoribosylaminoimidazole (AIR) synthetase (COG0150; EC 6.3.3.1): Thermo_00866 (QRF75369.1, 338 aa)
  2-formamido-N(1)-(5-O-phospho-beta-D-ribosyl)acetamidine + ATP = 5-amino-1-(5-phospho-beta-D-ribosyl)imidazole + ADP + phosphate + H(+)
- PurK, Phosphoribosylaminoimidazole carboxylase (NCAIR synthetase) (COG0026; EC 6.3.4.18): Thermo_00661 (QRF75167.1, 361 aa)
  5-amino-1-(5-phospho-beta-D-ribosyl)imidazole + hydrogencarbonate + ATP = 5-carboxyamino-1-(5-phospho-D-ribosyl)imidazole + ADP + phosphate + 2 H(+)
- PurE, Phosphoribosylcarboxyaminoimidazole (NCAIR) mutase (COG0041; EC 5.4.99.18): Thermo_00662 (QRF75168.1, 156 aa)
  5-carboxyamino-1-(5-phospho-D-ribosyl)imidazole + H(+) = 5-amino-1-(5-phospho-D-ribosyl)imidazole-4-carboxylate
- PurC, Phosphoribosylaminoimidazole-succinocarboxamide (SAICAR) synthase (COG0152; EC 6.3.2.6): Thermo_01817 (QRF76299.1, 296 aa)
  5-amino-1-(5-phospho-D-ribosyl)imidazole-4-carboxylate + L-aspartate + ATP = (2S)-2-[5-amino-1-(5-phospho-beta-D-ribosyl)imidazole-4-carboxamido]succinate + ADP + phosphate + 2 H(+)
- PurB, Adenylosuccinate lyase (COG0015; EC 4.3.2.2): Thermo_01923 (QRF76401.1, 454 aa)
  (1) N(6)-(1,2-dicarboxyethyl)-AMP = fumarate + AMP. (2) (2S)-2-[5-amino-1-(5-phospho-beta-D-ribosyl)imidazole-4-carboxamido]succinate = 5-amino-1-(5-phospho-beta-D-ribosyl)imidazole-4-carboxamide + fumarate
- PurH, Phosphoribosylaminoimidazolecarboxamide formyltransferase (AICAR transformylase) (COG0138; EC 2.1.2.3): Thermo_01273 (QRF75767.1, 497 aa)
  (6R)-10-formyltetrahydrofolate + 5-amino-1-(5-phospho-beta-D-ribosyl)imidazole-4-carboxamide = 5-formamido-1-(5-phospho-D-ribosyl)imidazole-4-carboxamide + (6S)-5,6,7,8-tetrahydrofolate
- PurA, Adenylosuccinate synthase (COG0104; EC 6.3.4.4): Thermo_01205 (QRF75699.1, 427 aa)
  IMP + L-aspartate + GTP = N(6)-(1,2-dicarboxyethyl)-AMP + GDP + phosphate + 2 H(+)
- GuaB, IMP dehydrogenase/GMP reductase (COG0516; EC 1.1.1.205): Thermo_00743 (QRF75249.1, 485 aa)
  IMP + NAD(+) + H2O = XMP + NADH + H(+)
- GuaA1, GMP synthase, glutamine amidotransferase domain (COG0518; EC 6.3.5.2): Thermo_01885 (QRF76364.1, 190 aa)
  XMP + L-glutamine + ATP + H2O = GMP + L-glutamate + AMP + diphosphate + 2 H(+)
- GuaA2, GMP synthase, PP-ATPase domain/subunit (COG0519; EC 6.3.5.2): Thermo_00687 (QRF75193.1, 313 aa)
  XMP + L-glutamine + ATP + H2O = GMP + L-glutamate + AMP + diphosphate + 2 H(+)
Not found in this genome: PurT (COG0027), PurU (COG0788), PurP (COG1759), PurO (COG3363)
